Transport in Actinobacillus suis ATCC 33415
Subsystem of EMBL GEMs Actinobacillus suis ATCC 33415, a genome-scale metabolic model of Actinobacillus suis ATCC 33415. It holds 66 reactions and 89 genes.
The model file names no subsystems; reactions are grouped by the subsystem or pathway that their identifiers have in BiGG, VMH, KEGG or MetaCyc, so a group may be only a fragment of its pathway.

- H+ [extracellular space] + 2-Phosphoglycolate [extracellular space] <-> 2-Phosphoglycolate [cytosol] + H+ [cytosol]. 2 Phosphoglycolate transport inout via proton symport, no gene assigned.
- Adenosine [extracellular space] + H+ [extracellular space] -> Adenosine [cytosol] + H+ [cytosol]. Adenosine transport in via proton symport, encoded by ASU1_RS02415.
- ATP [cytosol] + H2O [cytosol] + L-Arabinose [extracellular space] -> ADP [cytosol] + L-Arabinose [cytosol] + H+ [cytosol] + Phosphate [cytosol]. L-arabinose transport via ABC system (EC 3.6.3.17), encoded by araH and araG and ASU1_RS02140.
- L-Arabinose [extracellular space] + H+ [extracellular space] <-> L-Arabinose [cytosol] + H+ [cytosol]. L-arabinose transport via proton symport, encoded by ASU1_RS08285.
- Citrate [extracellular space] + H+ [extracellular space] + Zinc [extracellular space] -> Citrate [cytosol] + H+ [cytosol] + Zinc [cytosol]. Citrate transport in via Zn complex, no gene assigned.
- H+ [cytosol] + 2 Chloride [extracellular space] <-> 2 Chloride [cytosol] + H+ [extracellular space]. Chloride transport via proton antiport (2:1) (periplasm), no gene assigned.
- Co2+ [cytosol] <-> Co2+ [extracellular space]. Cobalt (Co+2) transport via diffusion (extracellular to cytoplasm), no gene assigned.
- ATP [cytosol] + Cu2+ [cytosol] + H2O [cytosol] -> ADP [cytosol] + H+ [cytosol] + Phosphate [cytosol] + Cu2+ [extracellular space]. Copper export via ATPase (EC 3.6.3.4), encoded by WP_039195731.1.
- Cytidine [extracellular space] + H+ [extracellular space] -> Cytidine [cytosol] + H+ [cytosol]. Cytidine transport in via proton symport, encoded by ASU1_RS01270 or ASU1_RS02415.
- D-Alanine [extracellular space] + H+ [extracellular space] <-> D-Alanine [cytosol] + H+ [cytosol]. D-alanine transport via proton symport, encoded by ASU1_RS04205.
- ATP [cytosol] + H2O [cytosol] + Fe2+ [extracellular space] -> ADP [cytosol] + Fe2+ [cytosol] + H+ [cytosol] + Phosphate [cytosol]. Iron (II) transport via ABC system, encoded by era or (ASU1_RS00790 and ASU1_RS06410).
- ATP [cytosol] + H2O [cytosol] + Fe3+ [extracellular space] -> ADP [cytosol] + Fe3+ [cytosol] + H+ [cytosol] + Phosphate [cytosol]. Iron (III) transport via ABC system (EC 3.6.3.30), encoded by ASU1_RS00790 and ASU1_RS06410.
- Phosphoenolpyruvate [cytosol] + D-Fructose [extracellular space] -> D-Fructose 1-phosphate [cytosol] + Pyruvate [cytosol]. D-fructose transport via PEP:Pyr PTS, encoded by ASU1_RS05430 or (ptsH and ASU1_RS02260 and fruB and ptsI).
- 2 Phosphate [cytosol] + D-Glucose 6-phosphate [extracellular space] -> D-Glucose 6-phosphate [cytosol] + 2 Phosphate [extracellular space]. Glucose-6-phosphate transport via phosphate antiport, encoded by uhpT.
- ATP [cytosol] + H2O [cytosol] + D-Galactose [extracellular space] -> ADP [cytosol] + D-Galactose [cytosol] + H+ [cytosol] + Phosphate [cytosol]. D-galactose transport via ABC system (EC 3.6.3.17), encoded by mglB and mglA and mglC.
- Phosphoenolpyruvate [cytosol] + Galactitol [extracellular space] -> Galactitol 1-phosphate [cytosol] + Pyruvate [cytosol]. Galactitol transport via PEP:Pyr PTS, no gene assigned.
- Phosphoenolpyruvate [cytosol] + D-Glucosamine [extracellular space] -> D-Glucosamine 6-phosphate [cytosol] + Pyruvate [cytosol]. D-glucosamine transport via PEP:Pyr PTS, encoded by ptsH and ptsI and manX and ASU1_RS10965 and ASU1_RS10970.
- D-Gluconate [extracellular space] + H+ [extracellular space] <-> D-Gluconate [cytosol] + H+ [cytosol]. D-gluconate transport via proton symport, reversible, encoded by ASU1_RS09510.
- Phosphoenolpyruvate [cytosol] + D-Glucose [extracellular space] -> D-Glucose 6-phosphate [cytosol] + Pyruvate [cytosol]. D-glucose transport via PEP:Pyr PTS, encoded by ptsH and ptsI and manX and ASU1_RS10965 and ASU1_RS10970.
- ATP [cytosol] + H2O [cytosol] + L-Glutamine [extracellular space] -> ADP [cytosol] + L-Glutamine [cytosol] + H+ [cytosol] + Phosphate [cytosol]. L-glutamine transport via ABC system (EC 3.6.3.21), encoded by (ASU1_RS09455 and ASU1_RS09450 and ASU1_RS09460) or (ASU1_RS09250 and ASU1_RS09255 and ASU1_RS09260 and ASU1_RS09265).
- L-Glutamate [extracellular space] + H+ [extracellular space] <-> L-Glutamate [cytosol] + H+ [cytosol]. L glutamate transport via proton symport  reversible, encoded by gltS.
- L-Glutamate [extracellular space] + Sodium [extracellular space] -> L-Glutamate [cytosol] + Sodium [cytosol]. Na+/glutamate symport, encoded by gltS or ASU1_RS03810.
- Glycerol 3-phosphate [extracellular space] + H+ [extracellular space] -> Glycerol 3-phosphate [cytosol] + H+ [cytosol]. Glycerol 3 phosphate transport in via proton symport, encoded by pgtP.
- Glycine betaine [extracellular space] + H+ [extracellular space] <-> Glycine betaine [cytosol] + H+ [cytosol]. Glycine betaine transport via proton symport, reversible, encoded by ASU1_RS04385.
- Phosphate [cytosol] + Glycerol 3-phosphate [extracellular space] -> Glycerol 3-phosphate [cytosol] + Phosphate [extracellular space]. Glycerol-3-phosphate : phosphate antiporter, encoded by glpT or pgtP.
- H+ [extracellular space] + Hexadecanoate (n-C16:0) [extracellular space] -> H+ [cytosol] + Hexadecanoate (n-C16:0) [cytosol]. Hexadecanoate transport via proton symport, encoded by ASU1_RS02020.
- H+ [periplasm] + Hexadecanoate (n-C16:0) [periplasm] -> H+ [cytosol] + Hexadecanoate (n-C16:0) [cytosol]. Hexadecanoate transport via proton symport, encoded by ASU1_RS02020.
- H+ [extracellular space] + L-Histidine [extracellular space] <-> H+ [cytosol] + L-Histidine [cytosol]. L histidine reversible transport via proton symport, no gene assigned.
- H+ [extracellular space] + L-Isoleucine [extracellular space] <-> H+ [cytosol] + L-Isoleucine [cytosol]. L isoleucine reversible transport via proton symport, encoded by WP_014990842.1.
- H+ [extracellular space] + L-Leucine [extracellular space] <-> H+ [cytosol] + L-Leucine [cytosol]. L leucine reversible transport via proton symport, encoded by WP_014990842.1.
- L-Lactate [cytosol] + Sodium [cytosol] + 2 H+ [extracellular space] + L-Malate [extracellular space] -> 2 H+ [cytosol] + L-Malate [cytosol] + L-Lactate [extracellular space] + Sodium [extracellular space]. Malate HNa lactate antiporter, encoded by ASU1_RS04835.
- L-Malate [extracellular space] + Sodium [extracellular space] -> L-Malate [periplasm] + Sodium [periplasm]. Na+/malate symporter, encoded by ASU1_RS04230.
- Phosphoenolpyruvate [cytosol] + D-Mannose [extracellular space] -> D-Mannose 6-phosphate [cytosol] + Pyruvate [cytosol]. D-mannose transport via PEP:Pyr PTS, encoded by ptsH and ptsI and manX and ASU1_RS10965 and ASU1_RS10970.
- ATP [cytosol] + H2O [cytosol] + L-Methionine [extracellular space] -> ADP [cytosol] + H+ [cytosol] + L-Methionine [cytosol] + Phosphate [cytosol]. L-methionine transport via ABC system, encoded by metN and ASU1_RS02150 and metQ.
- Magnesium [extracellular space] -> Magnesium [cytosol]. Magnesium transport in/out via permease (no H+), no gene assigned.
- ATP [cytosol] + H2O [cytosol] + Methanesulfonate [extracellular space] -> ADP [cytosol] + H+ [cytosol] + Methanesulfonate [cytosol] + Phosphate [cytosol]. Methanesulfonate transport via ABC system, no gene assigned.
- 4 H+ [cytosol] + Sodium [cytosol] + Nicotinamide adenine dinucleotide - reduced [cytosol] + Ubiquinone-8 [cytosol] -> Nicotinamide adenine dinucleotide [cytosol] + Ubiquinol-8 [cytosol] + 3 H+ [periplasm] + Sodium [periplasm]. NADH: quinone oxidoreductas, NQR-type, encoded by nqrE and ASU1_RS06480 and nqrF and ASU1_RS06485 and ASU1_RS06490 and ASU1_RS06495.
- Sodium [cytosol] + 2 H+ [extracellular space] -> 2 H+ [cytosol] + Sodium [extracellular space]. Sodium proton antiporter (H:NA is 2), encoded by ASU1_RS01840 or nhaA.
- H+ [extracellular space] + Nitrite [extracellular space] <-> H+ [cytosol] + Nitrite [cytosol]. Nitrite transport in via proton symport, reversible, no gene assigned.
- H+ [extracellular space] + Octadecanoate (n-C18:0) [extracellular space] -> H+ [cytosol] + Octadecanoate (n-C18:0) [cytosol]. Octadecanoate transport via proton symport, encoded by ASU1_RS02020.
- H+ [periplasm] + Octadecanoate (n-C18:0) [periplasm] -> H+ [cytosol] + Octadecanoate (n-C18:0) [cytosol]. Octadecanoate transport via proton symport, encoded by ASU1_RS07785.
- H+ [periplasm] + Octadecenoate (n-C18:1) [periplasm] -> H+ [cytosol] + Octadecenoate (n-C18:1) [cytosol]. Octadecenoate transport via proton symport, encoded by ASU1_RS07785.
- ATP [cytosol] + H2O [cytosol] + Phosphate [extracellular space] -> ADP [cytosol] + H+ [cytosol] + 2 Phosphate [cytosol]. Phosphate transport via ABC system (EC 3.6.3.27), encoded by pstS and pstC and pstA and pstB.
- ATP [cytosol] + H2O [cytosol] + Putrescine [extracellular space] -> ADP [cytosol] + H+ [cytosol] + Phosphate [cytosol] + Putrescine [cytosol]. Putrescine transport via ABC system (EC 3.6.3.31), encoded by potC and potB and potA and ASU1_RS11465.
- H+ [extracellular space] + Raffinose [extracellular space] -> H+ [cytosol] + Raffinose [cytosol]. Raffinose transport in via proton symport, no gene assigned.
- ATP [cytosol] + H2O [cytosol] + D-Ribose [extracellular space] -> ADP [cytosol] + H+ [cytosol] + Phosphate [cytosol] + D-Ribose [cytosol]. D-ribose transport via ABC system (EC 3.6.3.17), encoded by rbsB and rbsC and rbsD and rbsA.
- 3 H+ [cytosol] + Nicotinamide adenine dinucleotide [cytosol] + Ferredoxin (reduced form 4:2) [cytosol] -> Nicotinamide adenine dinucleotide - reduced [cytosol] + 2 H+ [extracellular space] + Ferredoxin (oxidized form 4:2) [cytosol]. Ferredoxin:NAD oxidoreductase ( 2 protons traslocation), encoded by ASU1_RS06370 and rsxG and rsxD and rsxC and rsxA and rsxB.
- H+ [extracellular space] + L-Serine [extracellular space] <-> H+ [cytosol] + L-Serine [cytosol]. L serine reversible transport via proton symport, encoded by ASU1_RS05040.
- H+ [extracellular space] + Shikimate [extracellular space] <-> H+ [cytosol] + Shikimate [cytosol]. SKMt2, encoded by ASU1_RS01080.
- H+ [extracellular space] + Sulfate [extracellular space] -> H+ [cytosol] + Sulfate [cytosol]. Sulfate transport in via proton symport, encoded by ASU1_RS05865.
- ATP [cytosol] + H2O [cytosol] + Spermidine [extracellular space] -> ADP [cytosol] + H+ [cytosol] + Phosphate [cytosol] + Spermidine [cytosol]. Spermidine transport via ABC system (EC 3.6.3.31), encoded by potC and potB and potA and ASU1_RS11465.
- Sulfur [extracellular space] <-> Sulfur [cytosol]. Sulfur diffusion, spontaneous (no gene).
- H+ [cytosol] + Succinate [cytosol] -> H+ [extracellular space] + Succinate [extracellular space]. Succinate efflux via proton symport, encoded by dcuC.
- Phosphoenolpyruvate [cytosol] + Sucrose [extracellular space] -> Pyruvate [cytosol] + Sucrose 6-phosphate [cytosol]. Sucrose transport via PEP:Pyr PTS, encoded by WP_014992134.1.
- ATP [cytosol] + H2O [cytosol] + Thiamin [extracellular space] -> ADP [cytosol] + H+ [cytosol] + Phosphate [cytosol] + Thiamin [cytosol]. Thiamine transport via ABC system, encoded by thiB and thiP and thiQ.
- H+ [extracellular space] + Thymidine [extracellular space] -> H+ [cytosol] + Thymidine [cytosol]. Thymidine transport in via proton symport, encoded by ASU1_RS01270 or ASU1_RS02415.
- Phosphoenolpyruvate [cytosol] + Trehalose [extracellular space] -> Pyruvate [cytosol] + Alpha,alpha'-Trehalose 6-phosphate [cytosol]. Trehalose transport via PEP:Pyr PTS (EC 2.7.1.69), encoded by ptsH and crr and ptsI and treB.
- H+ [extracellular space] + L-Tryptophan [extracellular space] <-> H+ [cytosol] + L-Tryptophan [cytosol]. L tryptophan reversible transport via proton symport, encoded by ASU1_RS10625.
- H+ [extracellular space] + Tetradecanoate (n-C14:0) [extracellular space] -> H+ [cytosol] + Tetradecanoate (n-C14:0) [cytosol]. Tetradecanoate transport via proton symport, encoded by ASU1_RS02020.
- H+ [extracellular space] + L-Tyrosine [extracellular space] <-> H+ [cytosol] + L-Tyrosine [cytosol]. L tyrosine reversible transport via proton symport, encoded by ASU1_RS03860.
- H+ [extracellular space] + Uracil [extracellular space] -> H+ [cytosol] + Uracil [cytosol]. Uracil transport in via proton symport, encoded by ASU1_RS06735.
- H+ [extracellular space] + L-Valine [extracellular space] <-> H+ [cytosol] + L-Valine [cytosol]. L valine reversible transport via proton symport, encoded by WP_014990842.1.
- H+ [extracellular space] + Xanthine [extracellular space] -> H+ [cytosol] + Xanthine [cytosol]. Xanthine transport in via proton symport, encoded by ASU1_RS01465.
- ATP [cytosol] + H2O [cytosol] + D-Xylose [extracellular space] -> ADP [cytosol] + H+ [cytosol] + Phosphate [cytosol] + D-Xylose [cytosol]. D-xylose transport via ABC system, encoded by xylF and xylG and ASU1_RS08280.
- Formate [extracellular space] + H+ [extracellular space] -> Formate [cytosol] + H+ [cytosol]. Formate transport in via proton symport, encoded by focA or WP_081541488.1.
- Formate [cytosol] -> Formate [extracellular space]. Formate transport via diffusion, encoded by focA.